Terpenoid biosynthesis in Tuber magnatum

Class: Secondary metabolite biosynthesis. Proteins placed by automatic annotation (unreviewed entries).

Member: 4-hydroxybenzoate polyprenyltransferase (EC 2.5.1.39). Genes: C7212DRAFT_361669 (A0A317SZJ8)
  an all-trans-polyprenyl diphosphate + 4-hydroxybenzoate = a 4-hydroxy-3-(all-trans-polyprenyl)benzoate + diphosphate [RHEA:44504]
